Cell wall organisation > cutin and suberin
Arabidopsis thaliana, MapMan bin assignment (MapMan store resource 532)

Identifier: 21.9
Parent bin: Cell wall organisation
Child terms with annotated genes: Cell wall organisation > cutin and suberin > cuticular lipid formation (54); Cell wall organisation > cutin and suberin > alkyl-hydrocinnamate biosynthesis (3); Cell wall organisation > cutin and suberin > biosynthesis regulation (5); Cell wall organisation > cutin and suberin > export (6); Cell wall organisation > cutin and suberin > cutin polyester biosynthesis (10)

Cell wall organisation > cutin and suberin > cuticular lipid formation (54):
- AT3G05600 (alpha/beta-Hydrolases superfamily protein)
- AT3G49210 (O-acyltransferase (WSD1-like) family protein)
- AT3G51000 (alpha/beta-Hydrolases superfamily protein)
- CYP77A9 (cytochrome P450, family 77, subfamily A, polypeptide 9)
- AT5G53380 (O-acyltransferase (WSD1-like) family protein)
- AT5G08250 (Cytochrome P450 superfamily protein)
- SEH (soluble epoxide hydrolase)
- CYP77B1 (cytochrome P450, family 77, subfamily B, polypeptide 1)
- AT2G38995 (O-acyltransferase (WSD1-like) family protein)
- AT4G15960 (alpha/beta-Hydrolases superfamily protein)
- GPAT7 (glycerol-3-phosphate acyltransferase 7)
- CYP86A4 (cytochrome P450, family 86, subfamily A, polypeptide 4)
- CYP86A7 (cytochrome P450, family 86, subfamily A, polypeptide 7)
- AT3G49190 (O-acyltransferase (WSD1-like) family protein)
- CYP96A15 (cytochrome P450, family 96, subfamily A, polypeptide 15)
- UNE9 (Cytochrome P450 superfamily protein)
- FAR7 (fatty acid reductase 7)
- CER1 (Fatty acid hydroxylase superfamily)
- AT2G43255 (O-acyltransferase WSD1-like protein)
- CB5-D (cytochrome B5 isoform D)
- AT4G15955 (alpha/beta-Hydrolases superfamily protein)
- CYP77A6 (cytochrome P450, family 77, subfamily A, polypeptide 6)
- GPAT8 (glycerol-3-phosphate acyltransferase 8)
- AT5G22490 (O-acyltransferase (WSD1-like) family protein)
- AT4G02340 (alpha/beta-Hydrolases superfamily protein)
- CYP86A2 (cytochrome P450, family 86, subfamily A, polypeptide 2)
- WSD1 (O-acyltransferase (WSD1-like) family protein)
- CYP86A8 (cytochrome P450, family 86, subfamily A, polypeptide 8)
- FOP1 (O-acyltransferase (WSD1-like) family protein)
- FAR1
- CER4 (Jojoba acyl CoA reductase-related male sterility protein)
- GPAT4 (glycerol-3-phosphate acyltransferase 4)
- AT3G49200 (O-acyltransferase (WSD1-like) family protein)
- AT2G26750 (alpha/beta-Hydrolases superfamily protein)
- AT1G72110 (O-acyltransferase (WSD1-like) family protein)
- AT1G02190 (Fatty acid hydroxylase superfamily)
- CYP86A1 (cytochrome P450, family 86, subfamily A, polypeptide 1)
- CYP86B1 (cytochrome P450, family 86, subfamily B, polypeptide 1)
- CB5-A (cytochrome B5 isoform A)
- FAR4 (fatty acid reductase 4)
- CB5-C (cytochrome B5 isoform C)
- AT5G12420 (O-acyltransferase (WSD1-like) family protein)
- GPAT5 (glycerol-3-phosphate acyltransferase 5)
- AT2G37700 (Fatty acid hydroxylase superfamily)
- CB5-B (cytochrome B5 isoform B)
- CB5-E (cytochrome B5 isoform E)
- CBR (NADH:cytochrome B5 reductase 1)
- HTH (Glucose-methanol-choline (GMC) oxidoreductase family protein)
- FAR5 (fatty acid reductase 5)
- AT5G16350 (O-acyltransferase (WSD1-like) family protein)
- CYP77A4 (cytochrome P450, family 77, subfamily A, polypeptide 4)
- FAR8 (fatty acid reductase 8)
- GPAT6 (glycerol-3-phosphate acyltransferase 6)
- CER3 (Fatty acid hydroxylase superfamily)

Cell wall organisation > cutin and suberin > alkyl-hydrocinnamate biosynthesis (3):
- FACT (HXXXD-type acyl-transferase family protein)
- RWP1 (HXXXD-type acyl-transferase family protein)
- DCF (HXXXD-type acyl-transferase family protein)

Cell wall organisation > cutin and suberin > biosynthesis regulation (5):
- AT1G28070 (ATP-dependent RNA helicase)
- AT2G33510 (ATP-dependent RNA helicase)
- SHN1 (Integrase-type DNA-binding superfamily protein)
- SHN2 (Integrase-type DNA-binding superfamily protein)
- SHN3 (Integrase-type DNA-binding superfamily protein)

Cell wall organisation > cutin and suberin > export (6):
ABCG11, ABCG32, ABCG13, LTPG1, ABCG12, ABCG15

Cell wall organisation > cutin and suberin > cutin polyester biosynthesis (10):
- LTL1 (Li-tolerant lipase 1)
- AT4G28780 (GDSL-like Lipase/Acylhydrolase superfamily protein)
- AT5G17780 (alpha/beta-Hydrolases superfamily protein)
- PEL3 (HXXXD-type acyl-transferase family protein)
- AT5G17720 (alpha/beta-Hydrolases superfamily protein)
- AT5G18430 (GDSL-like Lipase/Acylhydrolase superfamily protein)
- BDG1 (alpha/beta-Hydrolases superfamily protein)
- AT5G33370 (GDSL-like Lipase/Acylhydrolase superfamily protein)
- AT4G24140 (alpha/beta-Hydrolases superfamily protein)
- AT5G41900 (alpha/beta-Hydrolases superfamily protein)
